Menaquinone biosynthesis in Trichocoleus desertorum NBK24

Genome GCF_030409055.1 (Cyanobacteriota); 8 of 12 orthologous groups present.

- MenF, Isochorismate synthase (COG1169; EC 5.4.4.2): PH595_RS19750 (WP_290223408.1, 481 aa)
- MenD, 2-succinyl-5-enolpyruvyl-6-hydroxy-3-cyclohexene-1-carboxylate synthase (COG1165; EC 2.2.1.9): PH595_RS19440 (WP_290223294.1, 580 aa)
- MenH, 2-succinyl-6-hydroxy-2,4-cyclohexadiene-1-carboxylate synthase (COG0596; EC 4.2.99.20): PH595_RS00110 (WP_290225320.1, 292 aa), PH595_RS01315 (WP_290225769.1, 305 aa), PH595_RS02165 (WP_290226094.1, 305 aa), PH595_RS03395 (WP_290226501.1, 299 aa), PH595_RS04070 (WP_290228431.1, 316 aa), PH595_RS04680 (WP_290226789.1, 301 aa), PH595_RS05620 (WP_315871025.1, 371 aa), PH595_RS08125 (WP_290227553.1, 268 aa), PH595_RS09395 (WP_290227829.1, 273 aa), PH595_RS10230 (WP_290228014.1, 282 aa), PH595_RS11060 (WP_290228167.1, 299 aa), PH595_RS11595 (WP_290228275.1, 328 aa), PH595_RS12285 (WP_290228392.1, 270 aa), PH595_RS13370 (WP_290221370.1, 295 aa), PH595_RS13655 (WP_315871063.1, 316 aa), PH595_RS14890 (WP_290221721.1, 301 aa), PH595_RS15100 (WP_290221798.1, 291 aa), PH595_RS16700 (WP_290222336.1, 312 aa), PH595_RS17780 (WP_290222731.1, 310 aa), PH595_RS18040 (WP_290222823.1, 290 aa), PH595_RS18550 (WP_290223008.1, 290 aa), PH595_RS18670 (WP_290223044.1, 317 aa), PH595_RS19090 (WP_290223158.1, 292 aa), PH595_RS20030 (WP_290223525.1, 252 aa), PH595_RS21090 (WP_290223893.1, 301 aa), PH595_RS21110 (WP_290223901.1, 285 aa), PH595_RS23080 (WP_290224571.1, 315 aa), PH595_RS23355 (WP_290224675.1, 266 aa), PH595_RS23400 (WP_290224690.1, 285 aa)
- MenE/FadK, O-succinylbenzoic acid-CoA ligase (COG0318; EC 6.2.1.26): PH595_RS07485 (WP_290227422.1, 610 aa), PH595_RS19730 (WP_290223400.1, 495 aa)
- MenB, 1,4-dihydroxy-2-naphthoyl-CoA synthase (COG0447; EC 4.1.3.36): PH595_RS19430 (WP_290223291.1, 277 aa)
- FadM, 1,4-dihydroxy-2-naphthoyl-CoA hydrolase (COG0824; EC 3.1.2.28): PH595_RS09495 (WP_290227853.1, 70 aa), PH595_RS16765 (WP_290222360.1, 164 aa), PH595_RS19725 (WP_290223399.1, 141 aa)
- MenA, 1,4-dihydroxy-2-naphthoate polyprenyltransferase (COG1575; EC 2.5.1.74): PH595_RS19740 (WP_290223405.1, 300 aa)
- Add, 6-amino-6-deoxyfutalosine deaminase (COG1816; EC 3.5.4.40): PH595_RS16105 (WP_290222122.1, 350 aa)
Not found in this genome: MenC (COG1441), MqnA (COG1427), MtnN (COG0775), MqnD (COG2107)
